Organism: Triticum aestivum
Source: MapMan bin assignment (PLAZA 5.0)

Genes assigned to this bin (9):
- LOC123053733 (CMP-sialic acid transporter 4)
- LOC123127656 (CMP-sialic acid transporter 5)
- LOC123071698 (CMP-sialic acid transporter 3)
- LOC123062850 (CMP-sialic acid transporter 3)
- LOC123144751 (CMP-sialic acid transporter 5)
- LOC123080044 (CMP-sialic acid transporter 3)
- LOC123137403 (CMP-sialic acid transporter 5)
- LOC123045858 (CMP-sialic acid transporter 4)
- LOC123189610 (CMP-sialic acid transporter 4)

MapMan bin: Solute transport > carrier-mediated transport > DMT superfamily > NST-TPT group > nucleotide sugar transporter (UTR6)
Identifier: 24.2.1.1.6
Parent bin: Solute transport > carrier-mediated transport > DMT superfamily > NST-TPT group
